Urate degradation in Octadecabacter temperatus

Class: Purine metabolism. Proteins placed by automatic annotation (unreviewed entries).

Other members. Genes: pucL (OSB_04110, A0A0K0Y214)
